Protein glycosylation in Populus tremula x Populus alba

Class: Protein modification. Proteins placed by automatic annotation (unreviewed entries).

Member: alpha-1,6-mannosyl-glycoprotein 2-beta-N-acetylglucosaminyltransferase (EC 2.4.1.143). Genes: gnt1 (Q599H9)
  an N(4)-{beta-D-GlcNAc-(1->2)-alpha-D-Man-(1->3)-[alpha-D-Man-(1->6)]-beta-D-Man-(1->4)-beta-D-GlcNAc-(1->4)-beta-D-GlcNAc}-L-asparaginyl-[protein] + UDP-N-acetyl-alpha-D-glucosamine = N(4)-{beta-D-GlcNAc-(1->2)-alpha-D-Man-(1->3)-[beta-D-GlcNAc-(1->2)-alpha-D-Man-(1->6)]-beta-D-Man-(1->4)-beta-D-GlcNAc-(1->4)-beta-D-GlcNAc}-L-asparaginyl-[protein] + UDP + H(+) [RHEA:12941]
Other members. Genes: poFUT1 (Q599J3), poFUT2 (Q599J4)
